Pathway: Toluene degradation - Teredinibacter turnerae
KEGG pathway ttu00623
Organism: Teredinibacter turnerae (Prokaryotes > Bacteria > other Gammaproteobacteria > Teredinibacter)
Projected from a reference pathway through KEGG orthologs, so not all of it need apply to this organism.
Class: Metabolism > Xenobiotics biodegradation and metabolism

Reactions
- 4-Cresol => 4-Hydroxybenzaldehyde. 4-Cresol + 4 Oxidized azurin + H2O <=> 4-Hydroxybenzaldehyde + 4 Reduced azurin + 4 H+ (R02675, EC 1.17.9.1). Catalysed by 4-cresol dehydrogenase (hydroxylating) flavoprotein subunit: TERTU_2258.
- 2,4-Dimethylphenol => 4-Hydroxy-3-methylbenzaldehyde. 2,4-Dimethylphenol + 4 Oxidized azurin + H2O <=> 4-Hydroxy-3-methylbenzaldehyde + 4 Reduced azurin + 4 H+ (R11194, EC 1.17.9.1). Catalysed by 4-cresol dehydrogenase (hydroxylating) flavoprotein subunit: TERTU_2258.
